Pathway: Pyrimidine metabolism - Cupriavidus necator N-1
KEGG pathway cnc00240
Organism: Cupriavidus necator N-1 (Prokaryotes > Bacteria > Betaproteobacteria > Cupriavidus)
Projected from a reference pathway through KEGG orthologs, so not all of it need apply to this organism.
Class: Metabolism > Nucleotide metabolism

[Pyrimidine deoxyribonucleotide biosynthesis, UDP => dTTP (module M00938, complete in this genome)]
1. UDP => dUDP. dUDP + Thioredoxin disulfide + H2O <=> Thioredoxin + UDP (R02018, EC 1.17.4.1). Catalysed by ribonucleoside-diphosphate reductase alpha chain: nrdA (CNE_1c31680), nrdZ (CNE_1c23010); ribonucleoside-diphosphate reductase beta chain: nrdB (CNE_1c31670).
2. dUDP <=> dUTP. ATP + dUDP <=> ADP + dUTP (R02331, EC 2.7.4.6). Catalysed by nucleoside-diphosphate kinase: ndk (CNE_1c22780).
3. dUTP => dUMP. dUTP + H2O <=> dUMP + Diphosphate (R02100, EC 3.6.1.23). Catalysed by dUTP diphosphatase: dut (CNE_1c30050).
4. dUMP => dTMP. dUMP + 5,10-Methylenetetrahydrofolate <=> Dihydrofolate + dTMP (R02101, EC 2.1.1.45). Catalysed by thymidylate synthase: thyA (CNE_1c26010).
5. dTMP => dTDP. ATP + dTMP <=> ADP + dTDP (R02094, EC 2.7.4.9). Catalysed by dTMP kinase: tmk (CNE_1c15900).
6. dTDP <=> dTTP. ATP + dTDP <=> ADP + dTTP (R02093, EC 2.7.4.6). Catalysed by nucleoside-diphosphate kinase: ndk.

[Pyrimidine ribonucleotide biosynthesis, UMP => UDP/UTP,CDP/CTP (module M00052, complete in this genome)]
1. UMP <=> UDP. ATP + UMP <=> ADP + UDP (R00158, EC 2.7.4.22). Catalysed by uridylate kinase: pyrH (CNE_1c19910).
2. UDP <=> UTP. ATP + UDP <=> ADP + UTP (R00156, EC 2.7.4.6). Catalysed by nucleoside-diphosphate kinase: ndk.
3. UTP => CTP. ATP + UTP + Ammonia <=> ADP + Orthophosphate + CTP (R00571, EC 6.3.4.2). Catalysed by CTP synthase: pyrG (CNE_1c11310). Alternatively: ATP + UTP + L-Glutamine + H2O <=> ADP + Orthophosphate + CTP + L-Glutamate (R00573, EC 6.3.4.2). Catalysed by CTP synthase: pyrG.
4. CTP <=> CDP. ATP + CDP <=> ADP + CTP (R00570, EC 2.7.4.6). Catalysed by nucleoside-diphosphate kinase: ndk.

[Deoxyribonucleotide biosynthesis, ADP/GDP/CDP/UDP => dATP/dGTP/dCTP/dUTP (module M00053, complete in this genome)]
1. ADP => dADP. dADP + Thioredoxin disulfide + H2O <=> Thioredoxin + ADP (R02017, EC 1.17.4.1). Catalysed by ribonucleoside-diphosphate reductase alpha chain: nrdA, nrdZ; ribonucleoside-diphosphate reductase beta chain: nrdB.
2. dADP => dATP. ATP + dADP <=> ADP + dATP (R01137, EC 2.7.4.6). Catalysed by nucleoside-diphosphate kinase: ndk.
3. New starting compound: GDP => dGDP. dGDP + Thioredoxin disulfide + H2O <=> GDP + Thioredoxin (R02019, EC 1.17.4.1). Catalysed by ribonucleoside-diphosphate reductase alpha chain: nrdA, nrdZ; ribonucleoside-diphosphate reductase beta chain: nrdB.
4. dGDP => dGTP. ATP + dGDP <=> ADP + dGTP (R01857, EC 2.7.4.6). Catalysed by nucleoside-diphosphate kinase: ndk.
5. New starting compound: CDP => dCDP. dCDP + Thioredoxin disulfide + H2O <=> Thioredoxin + CDP (R02024, EC 1.17.4.1). Catalysed by ribonucleoside-diphosphate reductase alpha chain: nrdA, nrdZ; ribonucleoside-diphosphate reductase beta chain: nrdB.
6. dCDP <=> dCTP. ATP + dCDP <=> ADP + dCTP (R02326, EC 2.7.4.6). Catalysed by nucleoside-diphosphate kinase: ndk.
7. New starting compound: UDP => dUDP. Reaction R02018 (nrdA, nrdZ, nrdB), as in step 1 of module M00938.
8. dUDP <=> dUTP. Reaction R02331 (ndk), as in step 2 of module M00938.

[De novo pyrimidine biosynthesis, glutamine (+ PRPP) => UMP (module M00051, partly present)]
1. L-Glutamine => Carbamoyl phosphate. 2 ATP + L-Glutamine + HCO3- + H2O <=> 2 ADP + Orthophosphate + L-Glutamate + Carbamoyl phosphate (R00575, EC 6.3.5.5). Catalysed by carbamoyl-phosphate synthase large subunit: carB1 (CNE_1c23610); carbamoyl-phosphate synthase small subunit: carA (CNE_1c23630).
2. Carbamoyl phosphate => N-Carbamoyl-L-aspartate. Carbamoyl phosphate + L-Aspartate <=> Orthophosphate + N-Carbamoyl-L-aspartate (R01397, EC 2.1.3.2). Catalysed by aspartate carbamoyltransferase catalytic subunit: pyrB (CNE_1c28630).
3. N-Carbamoyl-L-aspartate <=> (S)-Dihydroorotate. (S)-Dihydroorotate + H2O <=> N-Carbamoyl-L-aspartate (R01993, EC 3.5.2.3). Catalysed by dihydroorotase: pyrC (CNE_1c05010), pyrX (CNE_1c28620).
4. (S)-Dihydroorotate <=> Orotate. (S)-Dihydroorotate + Quinone <=> Orotate + Hydroquinone (R01868, EC 1.3.5.2). Catalysed by dihydroorotate dehydrogenase: pyrD1 (CNE_1c14290). Alternatively: (S)-Dihydroorotate + NAD+ <=> Orotate + H+ + NADH (R01869, EC 1.3.1.14). Catalysed by dihydroorotate dehydrogenase electron transfer subunit: pyrK (CNE_1c17720); dihydroorotate dehydrogenase (NAD+) catalytic subunit: pyrD2 (CNE_1c17730).
5. Orotate + 5-Phospho-alpha-D-ribose 1-diphosphate <=> Orotidine 5'-phosphate. Orotidine 5'-phosphate + Diphosphate <=> Orotate + 5-Phospho-alpha-D-ribose 1-diphosphate (R01870, EC 2.4.2.10). Catalysed by orotate phosphoribosyltransferase: pyrE (CNE_1c02100).
6. Orotidine 5'-phosphate => UMP. Orotidine 5'-phosphate <=> UMP + CO2 (R00965, EC 4.1.1.23). Catalysed by orotidine-5'-phosphate decarboxylase: pyrF (CNE_1c31130).

[Pyrimidine degradation, uracil => beta-alanine, thymine => 3-aminoisobutanoate (module M00046, partly present)]
1. Uracil <=> 5,6-Dihydrouracil. Reaction R00978 or R00977. No gene is listed for this step.
2. 5,6-Dihydrouracil <=> 3-Ureidopropionate. 5,6-Dihydrouracil + H2O <=> 3-Ureidopropionate (R02269, EC 3.5.2.2). Catalysed by dihydropyrimidinase: hyuA1 (CNE_1c00650), hyuA2 (CNE_1c30310).
3. 3-Ureidopropionate => beta-Alanine. 3-Ureidopropionate + H2O <=> beta-Alanine + CO2 + Ammonia (R00905, EC 3.5.1.6). Catalysed by beta-ureidopropionase / N-carbamoyl-L-amino-acid hydrolase: amaB (CNE_BB1p08260), amaB2 (CNE_1c15110), CNE_2c03680, amaB1 (CNE_2c19660), amaB2 (CNE_2c20210), atcC (CNE_BB1p01430).
4. New starting compound: Thymine <=> (R)-5,6-Dihydrothymine. Reaction R01415 or R11026. No gene is listed for this step.
5. (R)-5,6-Dihydrothymine <=> (R)-3-Ureidoisobutyrate. (R)-5,6-Dihydrothymine + H2O <=> (R)-3-Ureidoisobutyrate (R03055, EC 3.5.2.2). Catalysed by dihydropyrimidinase: hyuA1, hyuA2.
6. (R)-3-Ureidoisobutyrate => (R)-3-Amino-2-methylpropanoate. (R)-3-Ureidoisobutyrate + H2O <=> (R)-3-Amino-2-methylpropanoate + CO2 + Ammonia (R04666, EC 3.5.1.6). Catalysed by beta-ureidopropionase / N-carbamoyl-L-amino-acid hydrolase: amaB, amaB2, CNE_2c03680, amaB1, atcC.

[Further reactions]
* Aminoacrylate => 3-Oxopropanoate. Aminoacrylate + H2O <=> 3-Oxopropanoate + Ammonia (R09983, EC 3.5.1.-). Catalysed by aminoacrylate hydrolase: rutD (CNE_2c14480).
* 3-Oxopropanoate => 3-Hydroxypropanoate. 3-Hydroxypropanoate + NADP+ <=> 3-Oxopropanoate + NADPH + H+ (R09289, EC 1.1.1.-). Catalysed by 3-hydroxypropanoate dehydrogenase: CNE_1c10840, tcpB (CNE_BB1p03450), CNE_2c17110.
* Uracil => UMP. UMP + Diphosphate <=> Uracil + 5-Phospho-alpha-D-ribose 1-diphosphate (R00966, EC 2.4.2.9). Catalysed by uracil phosphoribosyltransferase: upp (CNE_1c08680), upp (CNE_2c15960); pyrimidine operon attenuation protein / uracil phosphoribosyltransferase: pyrR (CNE_1c28640).
* UMP => Uridine. UMP + H2O <=> Uridine + Orthophosphate (R00963, EC 3.1.3.5). Catalysed by 5'/3'-nucleotidase: CNE_2c05390, surE (CNE_1c22860).
* Uracil <=> Pseudouridine 5'-phosphate. Uracil + D-Ribose 5-phosphate <=> Pseudouridine 5'-phosphate + H2O (R01055, EC 4.2.1.70). Catalysed by pseudouridylate synthase: psuG (CNE_2c19810).
* Uridine <=> Uracil. Uridine + Orthophosphate <=> Uracil + alpha-D-Ribose 1-phosphate (R01876, EC 2.4.2.2). Catalysed by purine/pyrimidine-nucleoside phosphorylase: CNE_1c30180.
* dUMP => dUDP. ATP + dUMP <=> ADP + dUDP (R02098, EC 2.7.4.9). Catalysed by dTMP kinase: tmk.
* dUMP => Deoxyuridine. dUMP + H2O <=> Deoxyuridine + Orthophosphate (R02102, EC 3.1.3.5). Catalysed by 5'/3'-nucleotidase: CNE_2c05390, surE.
* Deoxyuridine <=> Uracil. Deoxyuridine + Orthophosphate <=> Uracil + 2-Deoxy-D-ribose 1-phosphate (R02484, EC 2.4.2.4). Catalysed by thymidine phosphorylase: CNE_2c05050.
* dTMP => Thymidine. dTMP + H2O <=> Thymidine + Orthophosphate (R01569, EC 3.1.3.5). Catalysed by 5'/3'-nucleotidase: CNE_2c05390, surE.
* Thymidine <=> Thymine + 2-Deoxy-D-ribose 1-phosphate. Thymidine + Orthophosphate <=> Thymine + 2-Deoxy-D-ribose 1-phosphate (R01570, EC 2.4.2.2, 2.4.2.4). Catalysed by thymidine phosphorylase: CNE_2c05050; purine/pyrimidine-nucleoside phosphorylase: CNE_1c30180.
* dTTP => dTMP. dTTP + H2O <=> dTMP + Diphosphate (R11323, EC 3.6.1.-). Catalysed by nucleoside triphosphate pyrophosphatase: CNE_1c08580.
* UTP => UMP. UTP + H2O <=> UMP + Diphosphate (R00662, EC 3.6.1.-). Catalysed by nucleoside triphosphate pyrophosphatase: CNE_1c08580; UTP pyrophosphatase: CNE_1c33000.
* CTP => CMP. CTP + H2O <=> CMP + Diphosphate (R00515, EC 3.6.1.-). Catalysed by nucleoside triphosphate pyrophosphatase: CNE_1c08580.
* Cytosine => Uracil. Cytosine + H2O <=> Uracil + Ammonia (R00974, EC 3.5.4.1). Catalysed by cytosine/creatinine deaminase: codA (CNE_2c15930), atzC (CNE_1c07940).
* Cytosine <=> Cytidine. Cytidine + Orthophosphate <=> Cytosine + alpha-D-Ribose 1-phosphate (R02296, EC 2.4.2.2). Catalysed by purine/pyrimidine-nucleoside phosphorylase: CNE_1c30180.
* CMP => Cytidine. CMP + H2O <=> Cytidine + Orthophosphate (R00511, EC 3.1.3.5). Catalysed by 5'/3'-nucleotidase: CNE_2c05390, surE.
* CMP <=> CDP. ATP + CMP <=> ADP + CDP (R00512, EC 2.7.4.25). Catalysed by CMP/dCMP kinase: cmk (CNE_1c08090).
* dCMP => Deoxycytidine. dCMP + H2O <=> Deoxycytidine + Orthophosphate (R01664, EC 3.1.3.5). Catalysed by 5'/3'-nucleotidase: CNE_2c05390, surE.
* dCMP <=> dCDP. ATP + dCMP <=> ADP + dCDP (R01665, EC 2.7.4.25). Catalysed by CMP/dCMP kinase: cmk.
* 2'-Deoxy-5-hydroxymethylcytidine-5'-diphosphate => 2'-Deoxy-5-hydroxymethylcytidine-5'-triphosphate. 2'-Deoxy-5-hydroxymethylcytidine-5'-diphosphate + ATP <=> 2'-Deoxy-5-hydroxymethylcytidine-5'-triphosphate + ADP (R00139, EC 2.7.4.6). Catalysed by nucleoside-diphosphate kinase: ndk.
* dCTP => dUTP. dCTP + H2O <=> dUTP + Ammonia (R02325, EC 3.5.4.13). Catalysed by dCTP deaminase: dcd (CNE_1c28800).
* 5-Methylcytosine => Thymine. 5-Methylcytosine + H2O <=> Thymine + Ammonia (R01411, EC 3.5.4.1). Catalysed by cytosine/creatinine deaminase: codA, atzC.
* 3'-UMP => Uridine. 3'-UMP + H2O <=> Uridine + Orthophosphate (R01877, EC 3.1.3.6). Catalysed by 5'/3'-nucleotidase: CNE_2c05390, surE.
* 3'-CMP => Cytidine. 3'-CMP + H2O <=> Cytidine + Orthophosphate (R02370, EC 3.1.3.6). Catalysed by 5'/3'-nucleotidase: CNE_2c05390, surE.

[Modules complete in this genome]
* Pyrimidine ribonucleotide biosynthesis, UMP => UDP/UTP,CDP/CTP (M00052)
* Deoxyribonucleotide biosynthesis, ADP/GDP/CDP/UDP => dATP/dGTP/dCTP/dUTP (M00053)
* Pyrimidine deoxyribonucleotide biosynthesis, UDP => dTTP (M00938)
